Organism: Spirodela polyrhiza
Source: MapMan bin assignment (MapMan store resource 545)

Protease (2):
spipo22g0013200, spipo6g0047200

Protease (1):
spipo9g0067600

Protease (1):
spipo11g0011200

Protease (1):
spipo20g0004600

Peptidase (1):
spipo1g0008000

MapMan bin: Protein homeostasis > ubiquitin-proteasome system > ubiquitin-fold protein deconjugation > SUMO deconjugation
Identifier: 19.2.3.2
Parent bin: Protein homeostasis > ubiquitin-proteasome system > ubiquitin-fold protein deconjugation
Child terms with annotated genes: Protein homeostasis > ubiquitin-proteasome system > ubiquitin-fold protein deconjugation > SUMO deconjugation > protease (ELS) (2); Protein homeostasis > ubiquitin-proteasome system > ubiquitin-fold protein deconjugation > SUMO deconjugation > protease (SPF) (1); Protein homeostasis > ubiquitin-proteasome system > ubiquitin-fold protein deconjugation > SUMO deconjugation > protease (OTS) (1); Protein homeostasis > ubiquitin-proteasome system > ubiquitin-fold protein deconjugation > SUMO deconjugation > protease (FUG) (1); Protein homeostasis > ubiquitin-proteasome system > ubiquitin-fold protein deconjugation > SUMO deconjugation > peptidase (DeSI) (1)
